C21-steroid hormone metabolism in Asarcornis scutulata

Class: Lipid metabolism. Proteins placed by automatic annotation (unreviewed entries).

Member: cholesterol monooxygenase (side-chain-cleaving) (EC 1.14.15.6). Genes: Cyp11a1 (ASASCU_R06629, A0A7K7KTA3)
  6 reduced [adrenodoxin] + cholesterol + 3 O2 + 6 H(+) = 4-methylpentanal + pregnenolone + 6 oxidized [adrenodoxin] + 4 H2O [RHEA:35739]
